# Protein translocation > nucleus > nucleocytoplasmic transport > cargo receptor activities > import karyopherin (IMB3)

Organism: Allium sativum
Source: MapMan bin assignment (PLAZA 5.0)

Genes assigned to this bin (1):
- Asa6G00541

Identifier: 23.5.1.2.4
Parent bin: Protein translocation > nucleus > nucleocytoplasmic transport > cargo receptor activities
